Glutathione biosynthesis in Pleomorphomonas carboxyditropha

Class: Sulfur metabolism. Proteins placed by automatic annotation (unreviewed entries).

Sub-pathway: glutathione from L-cysteine and L-glutamate
Step 2 of 2: glutathione synthase (EC 6.3.2.3). Genes: gshB (CJ014_13080, A0A2G9WWD3)
  gamma-L-glutamyl-L-cysteine + glycine + ATP = glutathione + ADP + phosphate + H(+) [RHEA:13557]
